Organism: Microchloropsis gaditana. Proteins placed by automatic annotation (unreviewed entries).

Other members. Genes: Naga_100010g64 (W7TUI3)

Pathway: biotin biosynthesis (cofactor biosynthesis) in Microchloropsis gaditana.
